Siroheme biosynthesis in Thermobispora bispora DSM 43833

Class: Porphyrin-containing compound metabolism. Proteins placed by automatic annotation (unreviewed entries).

Sub-pathway: sirohydrochlorin from precorrin-2
Step 1 of 1: precorrin-2 dehydrogenase (EC 1.3.1.76). Genes: Tbis_2561 (D6Y4T7)
  precorrin-2 + NAD(+) = sirohydrochlorin + NADH + 2 H(+) [RHEA:15613]
